# Teichoic acid biosynthesis - Grimontia hollisae
KEGG pathway gho00552
Organism: Grimontia hollisae (Prokaryotes > Bacteria > other Gammaproteobacteria > Grimontia)
The steps and any description are KEGG's general ones. This genome's genes are matched to them by orthology.
Class: Metabolism > Glycan biosynthesis and metabolism

Reactions:
* di-trans,poly-cis-Undecaprenyl diphosphate => di-trans,poly-cis-Undecaprenyl phosphate. di-trans,poly-cis-Undecaprenyl diphosphate + H2O <=> di-trans,poly-cis-Undecaprenyl phosphate + Orthophosphate (R05627, EC 3.6.1.27). Catalysed by undecaprenyl-diphosphatase: AL542_11920.
* UDP-N-acetyl-D-glucosamine + di-trans,poly-cis-Undecaprenyl phosphate => N-Acetyl-alpha-D-glucosaminyl-diphospho-ditrans,octacis-undecaprenol. UDP-N-acetyl-D-glucosamine + di-trans,poly-cis-Undecaprenyl phosphate <=> N-Acetyl-alpha-D-glucosaminyl-diphospho-ditrans,octacis-undecaprenol + UMP (R12859, EC 2.7.8.33). Catalysed by UDP-GlcNAc:undecaprenyl-phosphate/decaprenyl-phosphate GlcNAc-1-phosphate transferase: AL542_04815.
* CDP-glycerol + 4-O-[(2R)-1-Glycerophospho]-N-acetyl-beta-D-mannosaminyl-(1->4)-N-acetyl-alpha-D-glucosaminyl-diphospho-ditrans,octacis-undecaprenol => PolyGroP-WTA. n CDP-glycerol + 4-O-[(2R)-1-Glycerophospho]-N-acetyl-beta-D-mannosaminyl-(1->4)-N-acetyl-alpha-D-glucosaminyl-diphospho-ditrans,octacis-undecaprenol <=> n CMP + PolyGroP-WTA (R12861, EC 2.7.8.12). Catalysed by CDP-glycerol glycerophosphotransferase: AL542_04985.
* CDP-glycerol + 4-O-[(2R)-1-Glycerophospho]-N-acetyl-beta-D-mannosaminyl-(1->4)-N-acetyl-alpha-D-glucosaminyl-diphospho-ditrans,octacis-undecaprenol => (GlcNAc)1 (Gro)2 (ManNAc)1 (P)2 (PP-Und)1. CDP-glycerol + 4-O-[(2R)-1-Glycerophospho]-N-acetyl-beta-D-mannosaminyl-(1->4)-N-acetyl-alpha-D-glucosaminyl-diphospho-ditrans,octacis-undecaprenol <=> CMP + G13172 (R12868, EC 2.7.8.45). Catalysed by teichoic acid glycerol-phosphate transferase: AL542_04975.
* UDP-N-acetyl-alpha-D-glucosamine => UDP-2-acetamido-4-dehydro-2,6-dideoxyglucose. UDP-N-acetyl-alpha-D-glucosamine <=> UDP-2-acetamido-4-dehydro-2,6-dideoxyglucose + H2O (R10266, EC 4.2.1.135). Catalysed by UDP-N-acetylglucosamine 4,6-dehydratase: AL542_04970.
